A KEGG organism pathway
Organism: Penaeus monodon (black tiger shrimp) (Eukaryotes > Animals > other Arthropods > Crustaceans)
Projected from a reference pathway through KEGG orthologs, so not all of it need apply to this organism.

[Interactions and regulation (reference wiring, genes placed by orthology)]
- 119580728 [ANO5]/119574010 [ANO7] changes state to Phosphatidylserine.
- 119581714 [XKR4_6_7]/119598230 [XKR4_6_7] changes state to Phosphatidylserine.
- ATP8A/119576617 [ATP11]/119576957 [ATP11] binds CDC50.
- ATP8A/119576617 [ATP11]/119576957 [ATP11] changes state to Phosphatidylserine.
- 119593775 [MEGF10_11] binds ced-6.
- ced-6 activates 119575134 [RAC1]/119584362 [RAC1].
- Dsor1 phosphorylates rl.
- rl indirectly induces expression of 119581054 [PTGS2] and 119585588 [ATP2A]/119585589 [ATP2A].
- 119581054 [PTGS2] indirectly activates Prostaglandin E2.
- 119585588 [ATP2A]/119585589 [ATP2A] indirectly inhibits CaMKII.
- CaMKII phosphorylates 119596103 [P38].
- 119596103 [P38] phosphorylates MAPk-Ak2.
- Crk activates mbc by binding.
- mbc activates 119575134 [RAC1]/119584362 [RAC1].
- Ced-12 binds mbc.
- Rab5 binds Vps11 group (Vps11, Vps16A, dor, car, 119581019 [VPS3]).
- 119583844 [DUSP2S] inhibits rl.
- NAD+ activates Sirt1.
- Sirt1 activates 119592636 [PBX1].
- Vps16A group (Vps11, Vps16A, dor, car, lt, 119594707 [VPS39]) binds Rab7.

[Genes]
- 119599313: sphingosine kinase 1-like [K04718; EC 2.7.1.91]
- iPLA2-VIA (119582532): LOW QUALITY PROTEIN: 85/88 kDa calcium-independent phospholipase A2-like [K16343; EC 3.1.1.4]
- 119591392: ADAM 17-like protease [K06059; EC 3.4.24.86]
- 119591553: ADAM 17-like protease [K06059; EC 3.4.24.86]
- Kul (119577766): uncharacterized protein LOC119577766 [K06704; EC 3.4.24.81]
- kuz (119597465): disintegrin and metalloproteinase domain-containing protein 10-like [K06704; EC 3.4.24.81]
- 119575655: LOW QUALITY PROTEIN: protein similar-like [K08268]
- tgo (119598905): aryl hydrocarbon receptor nuclear translocator homolog isoform X1 [K09097]
- rl (119579404): mitogen-activated protein kinase 1-like [K04371; EC 2.7.11.24]
- Dsor1 (119593844): dual specificity mitogen-activated protein kinase kinase 1-like [K04368; EC 2.7.12.2]
- 119581054: LOW QUALITY PROTEIN: prostaglandin G/H synthase 2-like [K11987; EC 1.14.99.1]
- CrebB (119585144): cyclic AMP-responsive element-binding protein 1-like [K05870]
- 119585588: calcium-transporting ATPase sarcoplasmic/endoplasmic reticulum type-like [K05853; EC 7.2.2.10]
- 119585589: calcium-transporting ATPase sarcoplasmic/endoplasmic reticulum type-like [K05853; EC 7.2.2.10]
- CaMKII (119599173): calcium/calmodulin-dependent protein kinase type II alpha chain-like [K04515; EC 2.7.11.17]
- 119596103: mitogen-activated protein kinase 14-like isoform X1 [K04441; EC 2.7.11.24]
- MAPk-Ak2 (119578125): MAP kinase-activated protein kinase 2-like [K04443; EC 2.7.11.1]
- 119583844: dual specificity protein phosphatase 7-like [K04459; EC 3.1.3.16, 3.1.3.48]
- 119580728: anoctamin-4-like [K19480]
- 119574010: LOW QUALITY PROTEIN: anoctamin-7-like [K19501]
- 119581714: uncharacterized protein LOC119581714 [K26811]
- 119598230: XK-related protein 6-like [K26811]
- ATP8A (119595813): probable phospholipid-transporting ATPase IA isoform X1 [K14802; EC 7.6.2.1]
- 119576617: probable phospholipid-transporting ATPase IF [K26934; EC 7.6.2.1]
- 119576957: probable phospholipid-transporting ATPase IF isoform X1 [K26934; EC 7.6.2.1]
- CDC50 (119574290): cell cycle control protein 50A-like [K26935]
- Crk (119581107): adapter molecule Crk-like isoform X1 [K04438]
- Ced-12 (119589833): engulfment and cell motility protein 1-like [K12366]
- mbc (119595740): dedicator of cytokinesis protein 1-like isoform X1 [K13708]
- 119575134: ras-related C3 botulinum toxin substrate 1-like [K04392]
- 119584362: ras-related C3 botulinum toxin substrate 1 [K04392]
- 119576123: calreticulin-like [K08057]
- 119593775: protein draper-like isoform X1 [K24068]
- ced-6 (119595547): PTB domain-containing engulfment adapter protein 1-like [K23285]
- Rab5 (119580875): ras-related protein Rab-5B-like [K07888]
- 119581019: transforming growth factor-beta receptor-associated protein 1-like [K20177]
- Vps11 (119583358): vacuolar protein sorting-associated protein 11 homolog [K20179]
- Vps16A (119583382): vacuolar protein sorting-associated protein 16 homolog [K20180]
- dor (119598956): vacuolar protein sorting-associated protein 18 homolog [K20181]
- car (119591480): vacuolar protein sorting-associated protein 33A-like [K20182]
- Rab14 (119581955): ras-related protein Rab-14 [K07881]
- 119594707: vam6/Vps39-like protein [K20183]
- lt (119586286): vacuolar protein sorting-associated protein 41 homolog [K20184]
- Rab7 (119574361): ras-related protein Rab-7a [K07897; EC 3.6.5.2]
- 119596858: arginase, hepatic-like [K01476; EC 3.5.3.1]
- 119582846: ornithine decarboxylase-like [K01581; EC 4.1.1.17]
- 119576316: carnitine O-palmitoyltransferase 1, liver isoform-like [K08765; EC 2.3.1.21]
- whd (119584433): carnitine O-palmitoyltransferase 1, liver isoform-like [K08765; EC 2.3.1.21]
- RFeSP (119582868): cytochrome b-c1 complex subunit Rieske, mitochondrial-like isoform X1 [K00411; EC 7.1.1.8]
- Sirt1 (119592016): NAD-dependent protein deacetylase sirtuin-1-like [K11411; EC 2.3.1.286]
- 119592636: homeobox protein extradenticle-like isoform X1 [K09355]
- 119575377: lipase 3-like [K01052; EC 3.1.1.13]
- 119576114: gastric triacylglycerol lipase-like [K01052; EC 3.1.1.13]
- 119578161: gastric triacylglycerol lipase-like [K01052; EC 3.1.1.13]
- 119579770: lipase 3-like isoform X1 [K01052; EC 3.1.1.13]
- 119592482: gastric triacylglycerol lipase-like [K01052; EC 3.1.1.13]
- 119582801: phospholipase A2 group XV-like [K06129; EC 3.1.1.5]
- Glut1 (119586656): glucose transporter type 1-like [K07299]
- 119599015: solute carrier family 2, facilitated glucose transporter member 1-like [K07299]
- 119574398: serine/threonine-protein kinase Sgk1-like isoform X1 [K13302; EC 2.7.11.1]
- csw (119581797): tyrosine-protein phosphatase non-receptor type 11-like [K07293; EC 3.1.3.48]

Name of this pathway: Efferocytosis - Penaeus monodon (black tiger shrimp)
KEGG pathway pmoo04148
Class: Cellular Processes > Transport and catabolism
